Organism: Bradyrhizobium niftali. Proteins placed by automatic annotation (unreviewed entries).

Sub-pathway: GMP from XMP (L-Gln route)
Step 1 of 1: GMP synthase (glutamine-hydrolyzing) (EC 6.3.5.2). Genes: guaA (E4K65_05285, A0A4Y9M3B2)
  XMP + L-glutamine + ATP + H2O = GMP + L-glutamate + AMP + diphosphate + 2 H(+) [RHEA:11680]

Pathway: GMP biosynthesis (purine metabolism) in Bradyrhizobium niftali.
